Organism: Mesotoga prima MesG1.Ag.4.2. Proteins placed by automatic annotation (unreviewed entries).

Sub-pathway: L-threonine from L-aspartate
Step 1 of 5: aspartate kinase (EC 2.7.2.4). Genes: Theba_0159 (I2F1U7), Theba_0166 (I2F1V3), Theba_1106 (I2F4F8)
  L-aspartate + ATP = 4-phospho-L-aspartate + ADP [RHEA:23776]
Step 4 of 5: homoserine kinase (EC 2.7.1.39). Genes: thrB (Theba_0161, I2F1U9), thrB (Theba_0168, I2F1V5)
  L-homoserine + ATP = O-phospho-L-homoserine + ADP + H(+) [RHEA:13985]
Step 5 of 5: threonine synthase (EC 4.2.3.1). Genes: Theba_0160 (I2F1U8), Theba_0167 (I2F1V4), Theba_0634 (I2F349)
  O-phospho-L-homoserine + H2O = L-threonine + phosphate [RHEA:10840]

Pathway: L-threonine biosynthesis (amino-acid biosynthesis) in Mesotoga prima MesG1.Ag.4.2.
